Organism: Gordonia sputi NBRC 100414. Proteins placed by automatic annotation (unreviewed entries).

Sub-pathway: AMP from IMP
Step 1 of 2: adenylosuccinate synthase (EC 6.3.4.4). Genes: purA (GOSPT_103_01010, H5U466)
  IMP + L-aspartate + GTP = N(6)-(1,2-dicarboxyethyl)-AMP + GDP + phosphate + 2 H(+) [RHEA:15753]
Step 2 of 2: adenylosuccinate lyase (EC 4.3.2.2). Genes: purB (GOSPT_099_00260, H5U3R9)
  (2S)-2-[5-amino-1-(5-phospho-beta-D-ribosyl)imidazole-4-carboxamido]succinate = 5-amino-1-(5-phospho-beta-D-ribosyl)imidazole-4-carboxamide + fumarate [RHEA:23920]
  N(6)-(1,2-dicarboxyethyl)-AMP = fumarate + AMP [RHEA:16853]

Pathway: AMP biosynthesis via de novo pathway (purine metabolism) in Gordonia sputi NBRC 100414.
